One subsystem of EMBL GEMs Dysgonomonas gadei ATCC BAA 286, a genome-scale metabolic model of Dysgonomonas gadei ATCC BAA 286: 18 reactions and 25 genes.
The model file names no subsystems; reactions are grouped by the subsystem or pathway that their identifiers have in BiGG, VMH, KEGG or MetaCyc, so a group may be only a fragment of its pathway.

- Ethanol + NADP+ <-> Acetaldehyde + H+ + NADPH in the cytosol. Alcohol dehydrogenase (ethanol, NADP) (EC 1.1.1.1, 1.1.1.184, 1.1.1.2), encoded by WP_006797953.1.
- D-Glycerate 2-phosphate <-> H2O + Phosphoenolpyruvate in the cytosol. Enolase (EC 4.2.1.11), encoded by WP_006800140.1.
- ADP + H+ + Phosphoenolpyruvate -> ATP + Pyruvate in the cytosol. Pyruvate kinase (EC 2.7.1.40), encoded by WP_006800164.1 or WP_044216848.1.
- NAD+ + Dihydrolipolprotein -> H+ + NADH + Lipoylprotein in the cytosol. Glycine-cleavage complex (EC 1.8.1.4), encoded by WP_006797752.1.
- D-Glycerate 2-phosphate <-> 3-Phospho-D-glycerate in the cytosol. Phosphoglycerate mutase (EC 5.4.2.12), encoded by WP_006798432.1 or WP_006800801.1 or WP_006801449.1.
- 3-Phospho-D-glycerate + ATP <-> 3-Phospho-D-glyceroyl phosphate + ADP in the cytosol. Phosphoglycerate kinase (EC 2.7.2.3), encoded by WP_006799780.1 or WP_006801634.1.
- Glyceraldehyde 3-phosphate + NAD+ + Phosphate <-> 3-Phospho-D-glyceroyl phosphate + H+ + NADH in the cytosol. Glyceraldehyde-3-phosphate dehydrogenase (EC 1.2.1.59), encoded by WP_006801304.1.
- D-Fructose 1,6-bisphosphate <-> Dihydroxyacetone phosphate + Glyceraldehyde 3-phosphate in the cytosol. Fructose-bisphosphate aldolase (EC 4.1.2.13), encoded by WP_006798223.1 or WP_006799288.1.
- Dihydroxyacetone phosphate <-> Glyceraldehyde 3-phosphate in the cytosol. Triose-phosphate isomerase (EC 5.3.1.1), encoded by WP_006801634.1.
- D-Fructose 1,6-bisphosphate + H2O -> D-Fructose 6-phosphate + Phosphate in the cytosol. Fructose-bisphosphatase (EC 3.1.3.11), encoded by WP_006800126.1.
- ATP + D-Fructose 6-phosphate -> ADP + D-Fructose 1,6-bisphosphate + H+ in the cytosol. Phosphofructokinase (EC 2.7.1.11), encoded by WP_006799542.1.
- D-Fructose 6-phosphate + Diphosphate -> D-Fructose 1,6-bisphosphate + H+ + Phosphate in the cytosol. Phosphofructokinase (ppi-dependent (EC 2.7.1.90), encoded by WP_006798230.1.
- D-Glucose 6-phosphate <-> D-Fructose 6-phosphate in the cytosol. Glucose-6-phosphate isomerase (EC 5.3.1.9), encoded by WP_006801411.1.
- D-Glucose 6-phosphate + H2O -> D-Glucose + Phosphate in the cytosol. Glucose-6-phosphate phosphatase (EC 3.1.3.9), encoded by WP_006801141.1.
- ATP + D-Glucose -> ADP + D-Glucose 6-phosphate + H+ in the cytosol. Hexokinase (D-glucose:ATP) (EC 2.7.1.2), encoded by WP_006798199.1 or WP_006799298.1 or WP_006800081.1.
- Glycogen + Phosphate -> D-Glucose 1-phosphate in the cytosol. Glycogen phosphorylase, encoded by WP_006800382.1 or WP_006800505.1.
- ATP + D-Glucose 1-phosphate + H+ -> ADPglucose + Diphosphate in the cytosol. Glucose-1-phosphate adenylyltransferase (EC 2.7.7.27), no gene assigned.
- ADPglucose -> ADP + Glycogen + H+ in the cytosol. Glycogen synthase (ADPGlc) (EC 2.4.1.21), encoded by WP_006798090.1 or WP_006798766.1.

Subsystem: Glycolysis / Gluconeogenesis